# Linoleic acid metabolism - Cebus imitator (Panamanian white-faced capuchin)
KEGG pathway cimi00591
Organism: Cebus imitator (Panamanian white-faced capuchin) (Eukaryotes > Animals > Mammals > Primates)
Projected from a reference pathway through KEGG orthologs, so not all of it need apply to this organism.
Class: Metabolism > Lipid metabolism

## Reactions
Phosphatidylcholine => Linoleate. Phosphatidylcholine + H2O <=> 1-Acyl-sn-glycero-3-phosphocholine + Linoleate (R07064, EC 3.1.1.4). Catalysed by secretory phospholipase A2: PLA2G3 (108283295), PLA2G2E (108285878), PLA2G2A (108287700), PLA2G5 (108287708), PLA2G2D (108287729), PLA2G2F (108287739), PLA2G12A (108289906), PLA2G1B (108290403), PLA2G12B (108296149), 108311356, PLA2G10 (108312214); phospholipase B1, membrane-associated: PLB1 (108315954); cytosolic phospholipase A2: PLA2G4F (108294429), PLA2G4A (108301380), PLA2G4D (108306117), PLA2G4B (108306197), PLA2G4E (108306204); calcium-independent phospholipase A2: PLA2G6 (108289504); HRAS-like suppressor 3: 108294883, 108294884.
Linoleate => (9Z,11E)-(13S)-13-Hydroperoxyoctadeca-9,11-dienoic acid. Linoleate + Oxygen <=> (9Z,11E)-(13S)-13-Hydroperoxyoctadeca-9,11-dienoic acid (R03626, EC 1.13.11.33). Catalysed by arachidonate 15-lipoxygenase: 108306442.
Linoleate => 9(10)-EpOME. Linoleate + Oxygen + NADPH + H+ <=> 9(10)-EpOME + NADP+ + H2O (R07055, EC 1.14.14.1, 1.14.14.-). Catalysed by cytochrome P450 family 2 subfamily C: CYP2C76 (108282285); cytochrome P450 family 2 subfamily E1: CYP2E1 (108297222); cytochrome P450 family 2 subfamily J: CYP2J2 (108314910); cytochrome P450 family 3 subfamily A4: CYP3A4 (108308036); cytochrome P450 family 2 subfamily C8: CYP2C8 (108281688); cytochrome P450 family 2 subfamily C19: CYP2C19 (108281686).
Linoleate => 12(13)-EpOME. Linoleate + Oxygen + NADPH + H+ <=> 12(13)-EpOME + NADP+ + H2O (R07056, EC 1.14.14.1, 1.14.14.-). Catalysed by cytochrome P450 family 2 subfamily C: CYP2C76; cytochrome P450 family 2 subfamily E1: CYP2E1; cytochrome P450 family 2 subfamily J: CYP2J2; cytochrome P450 family 3 subfamily A4: CYP3A4; cytochrome P450 family 2 subfamily C8: CYP2C8; cytochrome P450 family 2 subfamily C19: CYP2C19.
